Coenzyme metabolism > tetrahydrofolate synthesis > bifunctional dihydropterin diphosphokinase and dihydropteroate synthase
Ostreococcus lucimarinus, MapMan bin assignment (Mercator4 X4, Ensembl Plants 39)

Identifier: 7.5.3
Parent bin: Coenzyme metabolism > tetrahydrofolate synthesis

Genes assigned to this bin (1):
- OSTLU_2171 (hypothetical protein)
